Pathway: Fatty acid degradation - Paenibacillus thiaminolyticus
KEGG pathway pthi00071
Organism: Paenibacillus thiaminolyticus (Prokaryotes > Bacteria > Bacilli > Paenibacillus)
Projected from a reference pathway through KEGG orthologs, so not all of it need apply to this organism.
Only part of this genome's gene assignments is listed here.
Class: Metabolism > Lipid metabolism

[beta-Oxidation (module M00087, complete in this genome)]
1) Palmitoyl-CoA => trans-Hexadec-2-enoyl-CoA. Palmitoyl-CoA + FAD <=> trans-Hexadec-2-enoyl-CoA + FADH2 (R01279, EC 1.3.8.7). Catalysed by acyl-CoA dehydrogenase: NDS46_03605.
2) trans-Hexadec-2-enoyl-CoA <=> (S)-3-Hydroxyhexadecanoyl-CoA. (S)-3-Hydroxyhexadecanoyl-CoA <=> trans-Hexadec-2-enoyl-CoA + H2O (R04738, EC 4.2.1.17). Catalysed by enoyl-CoA hydratase: NDS46_05035.
3) (S)-3-Hydroxyhexadecanoyl-CoA <=> 3-Oxopalmitoyl-CoA. (S)-3-Hydroxyhexadecanoyl-CoA + NAD+ <=> 3-Oxopalmitoyl-CoA + NADH + H+ (R04737, EC 1.1.1.35). Catalysed by 3-hydroxyacyl-CoA dehydrogenase: NDS46_05125.
4) 3-Oxopalmitoyl-CoA <=> Tetradecanoyl-CoA + Acetyl-CoA. Tetradecanoyl-CoA + Acetyl-CoA <=> CoA + 3-Oxopalmitoyl-CoA (R03991, EC 2.3.1.16). Catalysed by acetyl-CoA acyltransferase: NDS46_05130.
5) Tetradecanoyl-CoA => trans-Tetradec-2-enoyl-CoA. Tetradecanoyl-CoA + FAD <=> trans-Tetradec-2-enoyl-CoA + FADH2 (R03990, EC 1.3.8.7). Catalysed by acyl-CoA dehydrogenase: NDS46_03605.
6) trans-Tetradec-2-enoyl-CoA <=> (S)-3-Hydroxytetradecanoyl-CoA. (S)-3-Hydroxytetradecanoyl-CoA <=> trans-Tetradec-2-enoyl-CoA + H2O (R04740, EC 4.2.1.17). Catalysed by enoyl-CoA hydratase: NDS46_05035.
7) (S)-3-Hydroxytetradecanoyl-CoA <=> 3-Oxotetradecanoyl-CoA. (S)-3-Hydroxytetradecanoyl-CoA + NAD+ <=> 3-Oxotetradecanoyl-CoA + NADH (R04739, EC 1.1.1.35). Catalysed by 3-hydroxyacyl-CoA dehydrogenase: NDS46_05125.
8) 3-Oxotetradecanoyl-CoA <=> Lauroyl-CoA + Acetyl-CoA. Lauroyl-CoA + Acetyl-CoA <=> CoA + 3-Oxotetradecanoyl-CoA (R03858, EC 2.3.1.16). Catalysed by acetyl-CoA acyltransferase: NDS46_05130.
9) Lauroyl-CoA => 2-trans-Dodecenoyl-CoA. Lauroyl-CoA + FAD <=> 2-trans-Dodecenoyl-CoA + FADH2 (R03857, EC 1.3.8.7). Catalysed by acyl-CoA dehydrogenase: NDS46_03605.
10) 2-trans-Dodecenoyl-CoA <=> (S)-3-Hydroxydodecanoyl-CoA. (S)-3-Hydroxydodecanoyl-CoA <=> 2-trans-Dodecenoyl-CoA + H2O (R04170, EC 4.2.1.17). Catalysed by enoyl-CoA hydratase: NDS46_05035.
11) (S)-3-Hydroxydodecanoyl-CoA <=> 3-Oxododecanoyl-CoA. (S)-3-Hydroxydodecanoyl-CoA + NAD+ <=> 3-Oxododecanoyl-CoA + NADH + H+ (R04741, EC 1.1.1.35). Catalysed by 3-hydroxyacyl-CoA dehydrogenase: NDS46_05125.
12) 3-Oxododecanoyl-CoA <=> Decanoyl-CoA + Acetyl-CoA. Decanoyl-CoA + Acetyl-CoA <=> CoA + 3-Oxododecanoyl-CoA (R04742, EC 2.3.1.16). Catalysed by acetyl-CoA acyltransferase: NDS46_05130.
13) Decanoyl-CoA => trans-Dec-2-enoyl-CoA. Decanoyl-CoA + FAD <=> trans-Dec-2-enoyl-CoA + FADH2 (R04754, EC 1.3.8.7). Catalysed by acyl-CoA dehydrogenase: NDS46_03605.
14) trans-Dec-2-enoyl-CoA <=> (S)-Hydroxydecanoyl-CoA. (S)-Hydroxydecanoyl-CoA <=> trans-Dec-2-enoyl-CoA + H2O (R04744, EC 4.2.1.17). Catalysed by enoyl-CoA hydratase: NDS46_05035.
15) (S)-Hydroxydecanoyl-CoA <=> 3-Oxodecanoyl-CoA. (S)-Hydroxydecanoyl-CoA + NAD+ <=> 3-Oxodecanoyl-CoA + NADH + H+ (R04743, EC 1.1.1.35). Catalysed by 3-hydroxyacyl-CoA dehydrogenase: NDS46_05125.
16) 3-Oxodecanoyl-CoA <=> Octanoyl-CoA + Acetyl-CoA. Octanoyl-CoA + Acetyl-CoA <=> CoA + 3-Oxodecanoyl-CoA (R03778, EC 2.3.1.16). Catalysed by acetyl-CoA acyltransferase: NDS46_05130.
17) Octanoyl-CoA => trans-Oct-2-enoyl-CoA. Octanoyl-CoA + FAD <=> trans-Oct-2-enoyl-CoA + FADH2 (R03777, EC 1.3.8.7). Catalysed by acyl-CoA dehydrogenase: NDS46_03605.
18) trans-Oct-2-enoyl-CoA <=> (S)-3-Hydroxyoctanoyl-CoA. (S)-3-Hydroxyoctanoyl-CoA <=> trans-Oct-2-enoyl-CoA + H2O (R04746, EC 4.2.1.17). Catalysed by enoyl-CoA hydratase: NDS46_05035.
19) (S)-3-Hydroxyoctanoyl-CoA <=> 3-Oxooctanoyl-CoA. (S)-3-Hydroxyoctanoyl-CoA + NAD+ <=> 3-Oxooctanoyl-CoA + NADH + H+ (R04745, EC 1.1.1.35). Catalysed by 3-hydroxyacyl-CoA dehydrogenase: NDS46_05125.
20) 3-Oxooctanoyl-CoA <=> Hexanoyl-CoA + Acetyl-CoA. Hexanoyl-CoA + Acetyl-CoA <=> CoA + 3-Oxooctanoyl-CoA (R04747, EC 2.3.1.16). Catalysed by acetyl-CoA acyltransferase: NDS46_05130.
21) Hexanoyl-CoA => trans-Hex-2-enoyl-CoA. Hexanoyl-CoA + FAD <=> trans-Hex-2-enoyl-CoA + FADH2 (R04751, EC 1.3.8.7). Catalysed by acyl-CoA dehydrogenase: NDS46_03605.
22) trans-Hex-2-enoyl-CoA <=> (S)-Hydroxyhexanoyl-CoA. (S)-Hydroxyhexanoyl-CoA <=> trans-Hex-2-enoyl-CoA + H2O (R04749, EC 4.2.1.17). Catalysed by enoyl-CoA hydratase: NDS46_05035.
23) (S)-Hydroxyhexanoyl-CoA <=> 3-Oxohexanoyl-CoA. (S)-Hydroxyhexanoyl-CoA + NAD+ <=> 3-Oxohexanoyl-CoA + NADH + H+ (R04748, EC 1.1.1.35). Catalysed by 3-hydroxyacyl-CoA dehydrogenase: NDS46_05125.
24) 3-Oxohexanoyl-CoA <=> Butanoyl-CoA + Acetyl-CoA. Acetyl-CoA + Butanoyl-CoA <=> CoA + 3-Oxohexanoyl-CoA (R01177, EC 2.3.1.16, 2.3.1.9). Catalysed by acetyl-CoA C-acetyltransferase: NDS46_06520, NDS46_13805; acetyl-CoA acyltransferase: NDS46_05130.
25) Butanoyl-CoA => Crotonoyl-CoA. Butanoyl-CoA + FAD <=> FADH2 + Crotonoyl-CoA (R01175, EC 1.3.8.7). Catalysed by acyl-CoA dehydrogenase: NDS46_03605.
26) Crotonoyl-CoA <=> (S)-3-Hydroxybutanoyl-CoA. (S)-3-Hydroxybutanoyl-CoA <=> Crotonoyl-CoA + H2O (R03026, EC 4.2.1.17). Catalysed by enoyl-CoA hydratase: NDS46_05035.
27) (S)-3-Hydroxybutanoyl-CoA <=> Acetoacetyl-CoA. (S)-3-Hydroxybutanoyl-CoA + NAD+ <=> Acetoacetyl-CoA + NADH + H+ (R01975, EC 1.1.1.35). Catalysed by 3-hydroxyacyl-CoA dehydrogenase: NDS46_05125.
28) Acetoacetyl-CoA <=> Acetyl-CoA. 2 Acetyl-CoA <=> CoA + Acetoacetyl-CoA (R00238, EC 2.3.1.16, 2.3.1.9). Catalysed by acetyl-CoA C-acetyltransferase: NDS46_06520, NDS46_13805; acetyl-CoA acyltransferase: NDS46_05130.

[Further reactions]
Hexadecanoic acid <=> Palmitoyl-CoA. ATP + Hexadecanoic acid + CoA <=> AMP + Palmitoyl-CoA + Diphosphate (R01280, EC 6.2.1.3). Catalysed by long-chain-fatty-acid---CoA ligase: NDS46_05140, NDS46_11140.
Primary alcohol <=> Aldehyde. Primary alcohol + NAD+ <=> Aldehyde + NADH + H+ (R00623, EC 1.1.1.1). Catalysed by S-(hydroxymethyl)glutathione dehydrogenase / alcohol dehydrogenase: NDS46_11855; acetaldehyde dehydrogenase / alcohol dehydrogenase: adhE (NDS46_18800).
Aldehyde <=> Fatty acid. Aldehyde + NAD+ + H2O <=> Fatty acid + NADH + H+ (R00631, EC 1.2.1.3). Catalysed by aldehyde dehydrogenase (NAD+): NDS46_06965, NDS46_13855.
Fatty acid => alpha-Hydroxy fatty acid. [Reduced NADPH---hemoprotein reductase] + Fatty acid + Oxygen <=> alpha-Hydroxy fatty acid + [Oxidized NADPH---hemoprotein reductase] + H2O (R04121, EC 1.14.14.1). Catalysed by cytochrome P450 / NADPH-cytochrome P450 reductase: NDS46_16415, NDS46_29325.

[Modules complete in this genome]
beta-Oxidation, acyl-CoA synthesis (M00086)
beta-Oxidation (M00087)
